Ectoine biosynthesis in Vibrio ichthyoenteri ATCC 700023

Class: Amine and polyamine biosynthesis. Proteins placed by automatic annotation (unreviewed entries).

Sub-pathway: L-ectoine from L-aspartate 4-semialdehyde
Step 1 of 3: diaminobutyrate--2-oxoglutarate transaminase (EC 2.6.1.76). Genes: VII00023_05507 (F9S728)
  L-2,4-diaminobutanoate + 2-oxoglutarate = L-aspartate 4-semialdehyde + L-glutamate [RHEA:11160]
Step 2 of 3: diaminobutyrate acetyltransferase (EC 2.3.1.178). Genes: ectA (VII00023_05502, F9S727)
  L-2,4-diaminobutanoate + acetyl-CoA = (2S)-4-acetamido-2-aminobutanoate + CoA + H(+) [RHEA:16901]
Step 3 of 3: ectoine synthase (EC 4.2.1.108). Genes: ectC (VII00023_05512, F9S729)
  (2S)-4-acetamido-2-aminobutanoate = L-ectoine + H2O [RHEA:17281]
